Pathway: Mismatch repair - Pseudanabaena sp. ABRG5-3
KEGG pathway pser03430
Organism: Pseudanabaena sp. ABRG5-3 (Prokaryotes > Bacteria > Cyanobacteriota > Pseudanabaena)
Genes are placed on KEGG's reference pathway by orthology. The organism may not use every step.
Class: Genetic Information Processing > Replication and repair

## Genes
  mutS (ABRG53_2070): DNA mismatch repair protein [K03555]
  mutS (ABRG53_3659): DNA mismatch repair protein [K07456]
  mutL (ABRG53_3967): DNA mismatch repair protein [K03572]
  pcrA (ABRG53_0498): ATP-dependent DNA helicase [K03657; EC 5.6.2.4]
  ABRG53_1930: UvrD/REP helicase domain protein [K03657; EC 5.6.2.4]
  xseA (ABRG53_0568): exodeoxyribonuclease VII, large subunit [K03601; EC 3.1.11.6]
  xseB (ABRG53_0567): exodeoxyribonuclease VII small subunit [K03602; EC 3.1.11.6]
  recJ (ABRG53_0055): single-stranded-DNA-specific exonuclease [K07462; EC 3.1.-.-]
  recJ (ABRG53_0979): single-stranded-DNA-specific exonuclease [K07462; EC 3.1.-.-]
  recJ (ABRG53_0981): single-stranded-DNA-specific exonuclease [K07462; EC 3.1.-.-]
  ABRG53_0923: single-stranded DNA-binding protein [K03111]
  ABRG53_a022: single-strand binding protein [K03111]
  ABRG53_b082: single-strand binding protein [K03111]
  dnaE (ABRG53_1651): DNA polymerase III alpha subunit [K02337; EC 2.7.7.7]
  dnaE (ABRG53_1860): DNA polymerase III alpha subunit [K02337; EC 2.7.7.7]
  ABRG53_0037: DNA polymerase III, beta subunit [K02338; EC 2.7.7.7]
  dnaX (ABRG53_2386): DNA polymerase III gamma and tau subunits [K02343; EC 2.7.7.7]
  holA (ABRG53_1264): DNA polymerase III, delta subunit [K02340; EC 2.7.7.7]
  holB (ABRG53_4043): DNA polymerase III, delta prime subunit [K02341; EC 2.7.7.7]
  ligA (ABRG53_2969): NAD-dependent DNA ligase [K01972; EC 6.5.1.2]
  ABRG53_0260: adenine-specific DNA methylase [K06223; EC 2.1.1.72]
